One subsystem of EMBL GEMs Actinoplanes friuliensis DSM 7358, a genome-scale metabolic model of Actinoplanes friuliensis DSM 7358: 12 reactions and 14 genes.
The model file names no subsystems; reactions are grouped by the subsystem or pathway that their identifiers have in BiGG, VMH, KEGG or MetaCyc, so a group may be only a fragment of its pathway.

- 2-Dehydro-3-deoxy-D-gluconate 6-phosphate → Glyceraldehyde 3-phosphate + Pyruvate in the cytosol. 2-dehydro-3-deoxy-phosphogluconate aldolase (EC 4.1.2.55), encoded by WP_023561177.1.
- Glyceraldehyde 3-phosphate + Sedoheptulose 7-phosphate ⇌ D-Erythrose 4-phosphate + D-Fructose 6-phosphate in the cytosol. Transaldolase (EC 2.2.1.2), encoded by WP_023360272.1.
- Sedoheptulose 1,7-bisphosphate ⇌ Dihydroxyacetone phosphate + D-Erythrose 4-phosphate in the cytosol. Sedoheptulose 1,7-bisphosphate D-glyceraldehyde-3-phosphate-lyase (EC 4.1.2.13), encoded by WP_023363440.1.
- D-Erythrose 4-phosphate + D-Xylulose 5-phosphate ⇌ D-Fructose 6-phosphate + Glyceraldehyde 3-phosphate in the cytosol. Transketolase (EC 2.2.1.1), encoded by WP_041840772.1 or (WP_023563053.1 and WP_041843439.1).
- Alpha-D-Ribose 5-phosphate + D-Xylulose 5-phosphate ⇌ Glyceraldehyde 3-phosphate + Sedoheptulose 7-phosphate in the cytosol. Transketolase (EC 2.2.1.1), encoded by WP_041840772.1 or (WP_023563053.1 and WP_041843439.1).
- Nicotinamide adenine dinucleotide phosphate + Beta D glucose 6 phosphate → 6-phospho-D-glucono-1,5-lactone + H+ + Nicotinamide adenine dinucleotide phosphate - reduced in the cytosol. Beta-D-Glucose-6-phosphate NADP+ 1-oxoreductase (EC 1.1.1.49), encoded by WP_023363965.1.
- D-Glucose 6-phosphate + Nicotinamide adenine dinucleotide phosphate ⇌ 6-phospho-D-glucono-1,5-lactone + H+ + Nicotinamide adenine dinucleotide phosphate - reduced in the cytosol. Glucose 6-phosphate dehydrogenase (EC 1.1.1.49), encoded by WP_023363965.1 or WP_041840771.1.
- 6-phospho-D-glucono-1,5-lactone + H2O → 6-Phospho-D-gluconate + H+ in the cytosol. 6-phosphogluconolactonase (EC 3.1.1.31), encoded by WP_023360263.1 or WP_023561202.1.
- 6-Phospho-D-gluconate + Nicotinamide adenine dinucleotide phosphate → CO2 + Nicotinamide adenine dinucleotide phosphate - reduced + D-Ribulose 5-phosphate in the cytosol. Phosphogluconate dehydrogenase (EC 1.1.1.44), encoded by WP_023357236.1 or WP_023363820.1.
- D-Ribulose 5-phosphate ⇌ D-Xylulose 5-phosphate in the cytosol. Ribulose 5-phosphate 3-epimerase (EC 5.1.3.1), encoded by WP_023560703.1.
- Alpha-D-Ribose 5-phosphate ⇌ D-Ribulose 5-phosphate in the cytosol. Ribose-5-phosphate isomerase (EC 5.3.1.6), encoded by WP_023359318.1.
- H2O + Sedoheptulose 1,7-bisphosphate → Phosphate + Sedoheptulose 7-phosphate in the cytosol. Sedoheptulose-bisphosphatase (EC 3.1.3.37), no gene assigned.

Genes: WP_023561177.1, WP_023363440.1, WP_023363965.1, WP_041840771.1, WP_023357236.1, WP_023363820.1, WP_023360263.1, WP_023561202.1, WP_023560703.1, WP_023359318.1, WP_023360272.1, WP_041840772.1, WP_023563053.1, WP_041843439.1

Subsystem: Pentose phosphate pathway